# Eif3a
Organism: Mus musculus (translated from human by orthology)
Identifier: P23116
Protein name: Eukaryotic translation initiation factor 3 subunit A

Regulation collected from pathway and interaction resources:
Bzw2 (eIF5-mimic protein 1) activates Eif3a [SIGNOR; PMID 31643092]
Eif1 (Eukaryotic translation initiation factor 1) activates Eif3a [DIP, Wang; PMID 23623729]
Eif1a (Eukaryotic translation initiation factor 1A) activates Eif3a [DIP, Wang; PMID 23623729]
Eif1ax (Eukaryotic translation initiation factor 1A, X-chromosomal) activates Eif3a [DIP, Wang; PMID 23623729]
Prkcb (Protein kinase C beta type) acts on Eif3a [PhosphoSite; PMID 17322308]
Signalling regulators without a cited paper, each acts on Eif3a: Aurka [PhosphoPoint]
Signalling regulators without a cited paper, each activates Eif3a: Casp1, Casp2, Casp3, Casp4, Casp6, Casp7, Casp8, Casp9, Eif5, Mlst8, Mtor, Rps6kb1, Rptor [Wang]
Foxp3 (Forkhead box protein P3) regulates transcription of Eif3a [HTRIdb; PMID 20554955]
Transcription factors without a cited paper, each regulates transcription of Eif3a: E2f1 [PAZAR, RegNetwork, TRED, DoRothEA confidence A]
Phosphorylation at Ser1326 by Prkcb [PhosphoSite]
Binding partners, no direction known: Eif3b [BioGRID, HINT, HPRD, IntAct, Lit-BM-17, SPIKE, Wang; PMID 8995410, 11169732, 14688252, 17469741, 18628297, 19245811, 32680882, 32883864, 33289941, 35271311, 35489072, 38287194, 38641729, 9822659, 14519125, 16541103]; Eif3c [DIP, HINT, IntAct, Wang; PMID 23623729, 25171412, 32680882, 32883864, 33289941, 33961781, 35489072, 37802027, 38287194, 38641729]; Eif3d [HINT, InnateDB, IntAct, SPIKE, Wang; PMID 17353931, 23623729, 33961781, 35271311, 37802027, 18628297, 17145710]; Eif3e [HINT, IntAct, SPIKE, Wang; PMID 17353931, 23623729, 33961781, 35271311, 17145710]; Eif3f [HINT, IntAct, SPIKE, Wang; PMID 17353931, 23623729, 24396066, 25171412, 32680882, 32883864, 33289941, 33961781, 35489072, 37802027, 38287194, 38641729, 17145710]; Eif3g [HINT, HPRD, Lit-BM-17, Wang; PMID 24396066, 33961781, 35271311, 9822659, 14519125, 26186194, 9341143]; Eif3h [HINT, IntAct, SPIKE, Wang; PMID 17353931, 19615732, 23623729, 32680882, 32883864, 33289941, 33961781, 35489072, 37802027, 38287194, 38641729, 17145710]; Eif3i [BioGRID, HINT, HPRD, IntAct, SPIKE, Wang; PMID 8995409, 17353931, 33961781, 35271311, 17145710]; Eif3j1 [HPRD, Wang; PMID 9822659]; Eif3j2 [HPRD, Wang; PMID 9822659]; Eif3k [HINT, IntAct, SPIKE, Wang; PMID 17353931, 23623729, 35271311, 17145710]; Eif3l [HINT, IntAct, SPIKE, Wang; PMID 17353931, 23623729, 33961781, 17145710]; Eif3m [HINT, IntAct, SPIKE, Wang; PMID 17353931, 23623729, 25171412, 32680882, 32883864, 33289941, 33961781, 35271311, 35489072, 37802027, 38287194, 38641729, 17145710]; Eif4e [Cui2007, Wang]; Eif4g1 [Cui2007, HPRD, Wang; PMID 16541103]; Eif4g2 [Cui2007, HPRD, Wang; PMID 10611228]; Rps21 [HINT, Wang; PMID 32680882, 32883864, 33289941, 35489072, 38287194, 38641729]; Rps26 [HINT, Wang; PMID 32680882, 32883864, 33289941, 35489072, 37802027, 38287194, 38641729]; Rps3a [HINT, Wang; PMID 32680882, 32883864, 33289941, 35489072, 37802027, 38287194, 38641729]; Upf1 [HPRD, IntAct, Lit-BM-17; PMID 18423202]; Ywhaz [HINT, Lit-BM-17, SPIKE; PMID 15161933, 20936779]